L-homocysteine biosynthesis in Bernardetia litoralis DSM 6794

Class: Amino-acid biosynthesis. Proteins placed by automatic annotation (unreviewed entries).

Sub-pathway: L-homocysteine from S-adenosyl-L-homocysteine
Step 1 of 1: adenosylhomocysteinase (EC 3.13.2.1). Genes: ahcY (Fleli_1458, I4AIU9)
  S-adenosyl-L-homocysteine + H2O = L-homocysteine + adenosine [RHEA:21708]
